# Fatty acid degradation - Stenotrophomonas indicatrix
KEGG pathway sinc00071
Organism: Stenotrophomonas indicatrix (Prokaryotes > Bacteria > other Gammaproteobacteria > Stenotrophomonas)
The steps and any description are KEGG's general ones. This genome's genes are matched to them by orthology.
Class: Metabolism > Lipid metabolism

## beta-Oxidation (module M00087, complete in this genome)
1) Palmitoyl-CoA => trans-Hexadec-2-enoyl-CoA. Palmitoyl-CoA + FAD <=> trans-Hexadec-2-enoyl-CoA + FADH2 (R01279, EC 1.3.99.-). Catalysed by acyl-CoA dehydrogenase: fadE (DAIF1_31880).
2) trans-Hexadec-2-enoyl-CoA <=> (S)-3-Hydroxyhexadecanoyl-CoA. (S)-3-Hydroxyhexadecanoyl-CoA <=> trans-Hexadec-2-enoyl-CoA + H2O (R04738, EC 4.2.1.17). Catalysed by 3-hydroxyacyl-CoA dehydrogenase / enoyl-CoA hydratase / 3-hydroxybutyryl-CoA epimerase: fadJ (DAIF1_31050).
3) (S)-3-Hydroxyhexadecanoyl-CoA <=> 3-Oxopalmitoyl-CoA. (S)-3-Hydroxyhexadecanoyl-CoA + NAD+ <=> 3-Oxopalmitoyl-CoA + NADH + H+ (R04737, EC 1.1.1.35). Catalysed by 3-hydroxyacyl-CoA dehydrogenase / enoyl-CoA hydratase / 3-hydroxybutyryl-CoA epimerase: fadJ; 3-hydroxyacyl-CoA dehydrogenase: fadN (DAIF1_18240).
4) 3-Oxopalmitoyl-CoA <=> Tetradecanoyl-CoA + Acetyl-CoA. Tetradecanoyl-CoA + Acetyl-CoA <=> CoA + 3-Oxopalmitoyl-CoA (R03991, EC 2.3.1.16). Catalysed by acetyl-CoA acyltransferase: fadA (DAIF1_18230).
5) Tetradecanoyl-CoA => trans-Tetradec-2-enoyl-CoA. Tetradecanoyl-CoA + FAD <=> trans-Tetradec-2-enoyl-CoA + FADH2 (R03990, EC 1.3.99.-). Catalysed by acyl-CoA dehydrogenase: fadE.
6) trans-Tetradec-2-enoyl-CoA <=> (S)-3-Hydroxytetradecanoyl-CoA. (S)-3-Hydroxytetradecanoyl-CoA <=> trans-Tetradec-2-enoyl-CoA + H2O (R04740, EC 4.2.1.17). Catalysed by 3-hydroxyacyl-CoA dehydrogenase / enoyl-CoA hydratase / 3-hydroxybutyryl-CoA epimerase: fadJ.
7) (S)-3-Hydroxytetradecanoyl-CoA <=> 3-Oxotetradecanoyl-CoA. (S)-3-Hydroxytetradecanoyl-CoA + NAD+ <=> 3-Oxotetradecanoyl-CoA + NADH (R04739, EC 1.1.1.35). Catalysed by 3-hydroxyacyl-CoA dehydrogenase / enoyl-CoA hydratase / 3-hydroxybutyryl-CoA epimerase: fadJ; 3-hydroxyacyl-CoA dehydrogenase: fadN.
8) 3-Oxotetradecanoyl-CoA <=> Lauroyl-CoA + Acetyl-CoA. Lauroyl-CoA + Acetyl-CoA <=> CoA + 3-Oxotetradecanoyl-CoA (R03858, EC 2.3.1.16). Catalysed by acetyl-CoA acyltransferase: fadA.
9) Lauroyl-CoA => 2-trans-Dodecenoyl-CoA. Lauroyl-CoA + FAD <=> 2-trans-Dodecenoyl-CoA + FADH2 (R03857, EC 1.3.99.-). Catalysed by acyl-CoA dehydrogenase: fadE.
10) 2-trans-Dodecenoyl-CoA <=> (S)-3-Hydroxydodecanoyl-CoA. (S)-3-Hydroxydodecanoyl-CoA <=> 2-trans-Dodecenoyl-CoA + H2O (R04170, EC 4.2.1.17). Catalysed by 3-hydroxyacyl-CoA dehydrogenase / enoyl-CoA hydratase / 3-hydroxybutyryl-CoA epimerase: fadJ.
11) (S)-3-Hydroxydodecanoyl-CoA <=> 3-Oxododecanoyl-CoA. (S)-3-Hydroxydodecanoyl-CoA + NAD+ <=> 3-Oxododecanoyl-CoA + NADH + H+ (R04741, EC 1.1.1.35). Catalysed by 3-hydroxyacyl-CoA dehydrogenase / enoyl-CoA hydratase / 3-hydroxybutyryl-CoA epimerase: fadJ; 3-hydroxyacyl-CoA dehydrogenase: fadN.
12) 3-Oxododecanoyl-CoA <=> Decanoyl-CoA + Acetyl-CoA. Decanoyl-CoA + Acetyl-CoA <=> CoA + 3-Oxododecanoyl-CoA (R04742, EC 2.3.1.16). Catalysed by acetyl-CoA acyltransferase: fadA.
13) Decanoyl-CoA => trans-Dec-2-enoyl-CoA. Decanoyl-CoA + FAD <=> trans-Dec-2-enoyl-CoA + FADH2 (R04754, EC 1.3.99.-). Catalysed by acyl-CoA dehydrogenase: fadE.
14) trans-Dec-2-enoyl-CoA <=> (S)-Hydroxydecanoyl-CoA. (S)-Hydroxydecanoyl-CoA <=> trans-Dec-2-enoyl-CoA + H2O (R04744, EC 4.2.1.17). Catalysed by 3-hydroxyacyl-CoA dehydrogenase / enoyl-CoA hydratase / 3-hydroxybutyryl-CoA epimerase: fadJ.
15) (S)-Hydroxydecanoyl-CoA <=> 3-Oxodecanoyl-CoA. (S)-Hydroxydecanoyl-CoA + NAD+ <=> 3-Oxodecanoyl-CoA + NADH + H+ (R04743, EC 1.1.1.35). Catalysed by 3-hydroxyacyl-CoA dehydrogenase: fadN.
16) 3-Oxodecanoyl-CoA <=> Octanoyl-CoA + Acetyl-CoA. Octanoyl-CoA + Acetyl-CoA <=> CoA + 3-Oxodecanoyl-CoA (R03778, EC 2.3.1.16). Catalysed by acetyl-CoA acyltransferase: fadA.
17) Octanoyl-CoA => trans-Oct-2-enoyl-CoA. Octanoyl-CoA + FAD <=> trans-Oct-2-enoyl-CoA + FADH2 (R03777, EC 1.3.99.-). Catalysed by acyl-CoA dehydrogenase: fadE.
18) trans-Oct-2-enoyl-CoA <=> (S)-3-Hydroxyoctanoyl-CoA. (S)-3-Hydroxyoctanoyl-CoA <=> trans-Oct-2-enoyl-CoA + H2O (R04746, EC 4.2.1.17). Catalysed by 3-hydroxyacyl-CoA dehydrogenase / enoyl-CoA hydratase / 3-hydroxybutyryl-CoA epimerase: fadJ.
19) (S)-3-Hydroxyoctanoyl-CoA <=> 3-Oxooctanoyl-CoA. (S)-3-Hydroxyoctanoyl-CoA + NAD+ <=> 3-Oxooctanoyl-CoA + NADH + H+ (R04745, EC 1.1.1.35). Catalysed by 3-hydroxyacyl-CoA dehydrogenase / enoyl-CoA hydratase / 3-hydroxybutyryl-CoA epimerase: fadJ; 3-hydroxyacyl-CoA dehydrogenase: fadN.
20) 3-Oxooctanoyl-CoA <=> Hexanoyl-CoA + Acetyl-CoA. Hexanoyl-CoA + Acetyl-CoA <=> CoA + 3-Oxooctanoyl-CoA (R04747, EC 2.3.1.16). Catalysed by acetyl-CoA acyltransferase: fadA.
21) Hexanoyl-CoA => trans-Hex-2-enoyl-CoA. Hexanoyl-CoA + FAD <=> trans-Hex-2-enoyl-CoA + FADH2 (R04751, EC 1.3.99.-). Catalysed by acyl-CoA dehydrogenase: fadE.
22) trans-Hex-2-enoyl-CoA <=> (S)-Hydroxyhexanoyl-CoA. (S)-Hydroxyhexanoyl-CoA <=> trans-Hex-2-enoyl-CoA + H2O (R04749, EC 4.2.1.17). Catalysed by 3-hydroxyacyl-CoA dehydrogenase / enoyl-CoA hydratase / 3-hydroxybutyryl-CoA epimerase: fadJ.
23) (S)-Hydroxyhexanoyl-CoA <=> 3-Oxohexanoyl-CoA. (S)-Hydroxyhexanoyl-CoA + NAD+ <=> 3-Oxohexanoyl-CoA + NADH + H+ (R04748, EC 1.1.1.35). Catalysed by 3-hydroxyacyl-CoA dehydrogenase / enoyl-CoA hydratase / 3-hydroxybutyryl-CoA epimerase: fadJ; 3-hydroxyacyl-CoA dehydrogenase: fadN.
24) 3-Oxohexanoyl-CoA <=> Butanoyl-CoA + Acetyl-CoA. Acetyl-CoA + Butanoyl-CoA <=> CoA + 3-Oxohexanoyl-CoA (R01177, EC 2.3.1.16, 2.3.1.9). Catalysed by acetyl-CoA C-acetyltransferase: fadI (DAIF1_01330), thlA (DAIF1_30760); acetyl-CoA acyltransferase: fadA.
25) Butanoyl-CoA => Crotonoyl-CoA. Butanoyl-CoA + FAD <=> FADH2 + Crotonoyl-CoA (R01175, EC 1.3.99.-). Catalysed by acyl-CoA dehydrogenase: fadE.
26) Crotonoyl-CoA <=> (S)-3-Hydroxybutanoyl-CoA. (S)-3-Hydroxybutanoyl-CoA <=> Crotonoyl-CoA + H2O (R03026, EC 4.2.1.17). Catalysed by 3-hydroxyacyl-CoA dehydrogenase / enoyl-CoA hydratase / 3-hydroxybutyryl-CoA epimerase: fadJ.
27) (S)-3-Hydroxybutanoyl-CoA <=> Acetoacetyl-CoA. (S)-3-Hydroxybutanoyl-CoA + NAD+ <=> Acetoacetyl-CoA + NADH + H+ (R01975, EC 1.1.1.35). Catalysed by 3-hydroxyacyl-CoA dehydrogenase / enoyl-CoA hydratase / 3-hydroxybutyryl-CoA epimerase: fadJ; 3-hydroxyacyl-CoA dehydrogenase: fadN.
28) Acetoacetyl-CoA <=> Acetyl-CoA. 2 Acetyl-CoA <=> CoA + Acetoacetyl-CoA (R00238, EC 2.3.1.16, 2.3.1.9). Catalysed by acetyl-CoA C-acetyltransferase: fadI, thlA; acetyl-CoA acyltransferase: fadA.

## Further reactions
- Hexadecanoic acid <=> Palmitoyl-CoA. ATP + Hexadecanoic acid + CoA <=> AMP + Palmitoyl-CoA + Diphosphate (R01280, EC 6.2.1.3). Catalysed by long-chain-fatty-acid---CoA ligase: fadD (DAIF1_20020).
- (S)-3-Hydroxybutanoyl-CoA <=> (R)-3-Hydroxybutanoyl-CoA (R03276, EC 5.1.2.3). Catalysed by 3-hydroxyacyl-CoA dehydrogenase / enoyl-CoA hydratase / 3-hydroxybutyryl-CoA epimerase: fadJ.
- Glutaryl-CoA => Crotonoyl-CoA. Glutaryl-CoA + FAD <=> FADH2 + Crotonoyl-CoA + CO2 (R02487, EC 1.3.8.6). Catalysed by glutaryl-CoA dehydrogenase: acdA_1 (DAIF1_01740).
- Primary alcohol <=> Aldehyde. Primary alcohol + NAD+ <=> Aldehyde + NADH + H+ (R00623, EC 1.1.1.1). Catalysed by S-(hydroxymethyl)glutathione dehydrogenase / alcohol dehydrogenase: frmA (DAIF1_35090); alcohol dehydrogenase, propanol-preferring: adhT (DAIF1_00250).

## Modules complete in this genome
- beta-Oxidation, acyl-CoA synthesis (M00086)
- beta-Oxidation (M00087)
